Organism: Tuber melanosporum Mel28. Proteins placed by automatic annotation (unreviewed entries).

Sub-pathway: AMP from IMP
Step 1 of 2: adenylosuccinate synthase (EC 6.3.4.4). Genes: GSTUM_00002931001 (D5G888)
  IMP + L-aspartate + GTP = N(6)-(1,2-dicarboxyethyl)-AMP + GDP + phosphate + 2 H(+) [RHEA:15753]
Step 2 of 2: adenylosuccinate lyase (EC 4.3.2.2). Genes: GSTUM_00000346001 (D5G579), GSTUM_00000611001 (D5GC72)
  N(6)-(1,2-dicarboxyethyl)-AMP = fumarate + AMP [RHEA:16853]
  (2S)-2-[5-amino-1-(5-phospho-beta-D-ribosyl)imidazole-4-carboxamido]succinate = 5-amino-1-(5-phospho-beta-D-ribosyl)imidazole-4-carboxamide + fumarate [RHEA:23920]

Pathway: AMP biosynthesis via de novo pathway (purine metabolism) in Tuber melanosporum Mel28.
